Organism: Actinoplanes regularis. Proteins placed by automatic annotation (unreviewed entries).

Other members. Genes: SAMN06264365_101504 (A0A238V0P1), SAMN06264365_10261 (A0A238W0M6), SAMN06264365_104512 (A0A238YGP3)

Pathway: glycosylphosphatidylinositol-anchor biosynthesis (glycolipid biosynthesis) in Actinoplanes regularis.
